Organism: Ruminiclostridium cellobioparum subsp. termitidis CT1112. Proteins placed by automatic annotation (unreviewed entries).

Member: tRNA-guanosine(34) preQ1 transglycosylase (EC 2.4.2.29). Genes: tgt (CTER_2254, S0FN08)
  7-aminomethyl-7-carbaguanine + guanosine(34) in tRNA = 7-aminomethyl-7-carbaguanosine(34) in tRNA + guanine [RHEA:24104]
Member: S-adenosylmethionine:tRNA ribosyltransferase-isomerase (EC 2.4.99.17). Genes: queA (CTER_2255, S0FTM6)
  7-aminomethyl-7-carbaguanosine(34) in tRNA + S-adenosyl-L-methionine = epoxyqueuosine(34) in tRNA + adenine + L-methionine + 2 H(+) [RHEA:32155]
Member: epoxyqueuosine reductase (EC 1.17.99.6). Genes: queH (CTER_4596, S0FI22)
  epoxyqueuosine(34) in tRNA + AH2 = queuosine(34) in tRNA + A + H2O [RHEA:32159]

Pathway: tRNA-queuosine biosynthesis (trna modification) in Ruminiclostridium cellobioparum subsp. termitidis CT1112.
